Organism: Capsaspora owczarzaki ATCC 30864. Proteins placed by automatic annotation (unreviewed entries).

Sub-pathway: (S)-lactate from pyruvate
Step 1 of 1: L-lactate dehydrogenase (EC 1.1.1.27). Genes: CAOG_006224 (A0A0D2VW96)
  (S)-lactate + NAD(+) = pyruvate + NADH + H(+) [RHEA:23444]

Pathway: pyruvate fermentation to lactate (fermentation) in Capsaspora owczarzaki ATCC 30864.
